ricinoleate biosynthesis

Organism: Zea mays Il14H
Source: MaizeGDB_E2P2_Il14H E2P2 pathway table (computationally predicted pathway/genome database)
The source copy stores no step order; order and directions below are inferred from shared metabolites.

Reaction steps:
1. a 1-acyl,2-oleoyl-sn-glycerol + CDP-choline => a 1-acyl-2-oleoyl-sn-glycero-3-phosphocholine + CMP + H+ (EC 2.7.8.2; RXN-19426)
   enzyme: diacylglycerol cholinephosphotransferase, encoded by Zm00028ab236640, Zm00028ab283770, Zm00028ab283780, Zm00028ab286100, Zm00028ab396480
2. ricinoleoyl-CoA + a 1-acyl-2-lyso-sn-glycero-3-phosphocholine <=> a 1-acyl-2-ricinoleoyl-sn-glycero-3-phosphocholine + coenzyme A (EC 2.3.1.23; RXN-19425)
   enzyme: 1-acylglycerophosphocholine O-acyltransferase, encoded by Zm00028ab257670, Zm00028ab373430, Zm00028ab445560

Genes (8): Zm00028ab236640, Zm00028ab283770, Zm00028ab283780, Zm00028ab286100, Zm00028ab396480, Zm00028ab257670, Zm00028ab373430, Zm00028ab445560

Identifier: PWY-7618
Pathway class: Hydroxylated Fatty Acid Biosynthesis; Unsaturated Fatty Acid Biosynthesis
Linked pathways: oleoyl-CoA -> oleate biosynthesis I (plants)
Evidence in the reference record: experimental
References: PMID 7624314

Summary (from the reference record of this pathway):
General Background Plants contain significant amounts of hydroxy fatty acids in their sphingolipids. Ricinoleate occurs throughout the plant kingdom and is common in some species in particular. Castor oil extracted from Ricinus communis contains almost 90% ricinoleate. Ricinoleate is produced in large scale and used to produce sebacate, which is used in the production of some types of nylon and for production of high temperature greases for jet engines. About This Pathway The seeds of Arabidopsis [PMID 11171267] and Ricinus [PMID 16661734] accumulate the hydroxylated fatty acid ricinoleate. The key enzyme in ricinoleate biosynthesis is EC 1.14.18.4, phosphatidylcholine 12-monooxygenase [PMID 9680976]. The enzyme was originally characterized from Ricinus communis (castor bean). It is only expressed in developing seeds [PMID 17672910, 22319559] and s very similar to membrane-bound desaturases [PMID 7624314]. The in vivo substrate for the enzyme is 1-acyl-2-oleoyl-sn-glycero-3-phosphocholine [PMID 8784737]. Although enzymes that liberate free fatty acids from their lipid and CoA derivatives exist in the cell, free fatty acids are considered toxic and therefore are very rare inside the cell (Ed Cahoon 2013, personal communication).
